MapMan bin: Cell cycle organisation > mitosis and meiosis > meiotic recombination > meiotic double strand break processing > MRE11-RAD50-NBS1 (MRN) complex > component NBS1
Species: Aegilops tauschii
Database: MapMan bin assignment (PLAZA 5.0)
Identifier: 13.3.5.3.1.3
Parent bin: Cell cycle organisation > mitosis and meiosis > meiotic recombination > meiotic double strand break processing > MRE11-RAD50-NBS1 (MRN) complex

Genes assigned to this bin (1):
- AET1Gv20417500
